Organism: Chondrus crispus
Source: MapMan bin assignment (Mercator4 X4, Ensembl Plants 39)

VTI group protein (1):
CHC_T00008777001

GOS group protein (1):
CHC_T00002527001

MapMan bin: Vesicle trafficking > SNARE target membrane recognition and fusion complexes > Qb-type SNARE components
Identifier: 22.8.2
Parent bin: Vesicle trafficking > SNARE target membrane recognition and fusion complexes
Child terms with annotated genes: Vesicle trafficking > SNARE target membrane recognition and fusion complexes > Qb-type SNARE components > VTI group protein (1); Vesicle trafficking > SNARE target membrane recognition and fusion complexes > Qb-type SNARE components > GOS group protein (1)
